Organism: Hyphomonas chukchiensis. Proteins placed by automatic annotation (unreviewed entries).

Member: glycerol-3-phosphate dehydrogenase [NAD(P)(+)] (EC 1.1.1.94); glycerol-3-phosphate dehydrogenase (NAD(+)) (EC 1.1.1.8). Genes: gpsA (HY30_03225, A0A062UIB2)
  sn-glycerol 3-phosphate + NAD(+) = dihydroxyacetone phosphate + NADH + H(+) [RHEA:11092]
  sn-glycerol 3-phosphate + NADP(+) = dihydroxyacetone phosphate + NADPH + H(+) [RHEA:11096]

Pathway: glycerophospholipid metabolism (membrane lipid metabolism) in Hyphomonas chukchiensis.
